A KEGG organism pathway
Organism: Pseudomonas koreensis (Prokaryotes > Bacteria > other Gammaproteobacteria > Pseudomonas)
Derived from the reference map by orthology, which does not show that the pathway is active here.

Reaction sequence 1
(1) Uracil <=> 5,6-Dihydrouracil. 5,6-Dihydrouracil + NAD+ <=> Uracil + NADH + H+ (R00977, EC 1.3.1.1). Catalysed by dihydropyrimidine dehydrogenase (NAD+) subunit PreT: AYO71_18780; dihydropyrimidine dehydrogenase (NAD+) subunit PreA: AYO71_18785.
(2) 5,6-Dihydrouracil <=> 3-Ureidopropionate. 5,6-Dihydrouracil + H2O <=> 3-Ureidopropionate (R02269, EC 3.5.2.2). Catalysed by dihydropyrimidinase: AYO71_18775.
(3) 3-Ureidopropionate <=> beta-Alanine. 3-Ureidopropionate + H2O <=> beta-Alanine + CO2 + Ammonia (R00905, EC 3.5.1.6). Catalysed by beta-ureidopropionase / N-carbamoyl-L-amino-acid hydrolase: AYO71_18765.
(4) New starting compound: Thymine => (R)-5,6-Dihydrothymine. (R)-5,6-Dihydrothymine + NAD+ <=> Thymine + NADH + H+ (R11026, EC 1.3.1.1). Catalysed by dihydropyrimidine dehydrogenase (NAD+) subunit PreT: AYO71_18780; dihydropyrimidine dehydrogenase (NAD+) subunit PreA: AYO71_18785.
(5) (R)-5,6-Dihydrothymine => (R)-3-Ureidoisobutyrate. (R)-5,6-Dihydrothymine + H2O <=> (R)-3-Ureidoisobutyrate (R03055, EC 3.5.2.2). Catalysed by dihydropyrimidinase: AYO71_18775.
(6) (R)-3-Ureidoisobutyrate => (R)-3-Amino-2-methylpropanoate. (R)-3-Ureidoisobutyrate + H2O <=> (R)-3-Amino-2-methylpropanoate + CO2 + Ammonia (R04666, EC 3.5.1.6). Catalysed by beta-ureidopropionase / N-carbamoyl-L-amino-acid hydrolase: AYO71_18765.

Further reactions
* Propanoyl-CoA <=> Propenoyl-CoA. Electron-transferring flavoprotein + Propanoyl-CoA <=> Reduced electron-transferring flavoprotein + Propenoyl-CoA (R04432, EC 1.3.8.1). Catalysed by butyryl-CoA dehydrogenase: AYO71_16390.
* Propenoyl-CoA <=> 3-Hydroxypropionyl-CoA. 3-Hydroxypropionyl-CoA <=> Propenoyl-CoA + H2O (R03045, EC 4.2.1.17). Catalysed by enoyl-CoA hydratase: AYO71_16395, AYO71_16630; 3-hydroxyacyl-CoA dehydrogenase / enoyl-CoA hydratase / 3-hydroxybutyryl-CoA epimerase: AYO71_11620; 3-hydroxyacyl-CoA dehydrogenase / enoyl-CoA hydratase / 3-hydroxybutyryl-CoA epimerase / enoyl-CoA isomerase: fadB (AYO71_21260).
* 3-Oxopropanoate => Acetyl-CoA. 3-Oxopropanoate + CoA + NAD+ <=> Acetyl-CoA + CO2 + NADH + H+ (R00705, EC 1.2.1.18, 1.2.1.27). Catalysed by malonate-semialdehyde dehydrogenase (acetylating) / methylmalonate-semialdehyde dehydrogenase: AYO71_06220, AYO71_06300.
* 3-Oxopropanoate => Acetyl-CoA. 3-Oxopropanoate + CoA + NADP+ <=> Acetyl-CoA + CO2 + NADPH + H+ (R00706, EC 1.2.1.18). Catalysed by malonate-semialdehyde dehydrogenase (acetylating) / methylmalonate-semialdehyde dehydrogenase: AYO71_06220, AYO71_06300.
* 3-Oxopropanoate <=> beta-Alanine. L-Alanine + 3-Oxopropanoate <=> Pyruvate + beta-Alanine (R00907, EC 2.6.1.18). Catalysed by beta-alanine--pyruvate transaminase: AYO71_06215.
* beta-Alanine => Pantothenate. ATP + (R)-Pantoate + beta-Alanine <=> AMP + Diphosphate + Pantothenate (R02473, EC 6.3.2.1). Catalysed by pantoate--beta-alanine ligase: AYO71_25955.

Compounds on the reference map, across all species
Acetyl-CoA; L-Aspartate; Malonyl-CoA; beta-Alanine; Propanoyl-CoA; Uracil; L-Histidine; 3-Oxopropanoate; Spermidine; 4-Aminobutanoate; Malonate; Carnosine; 5,6-Dihydrouracil; 4-Aminobutyraldehyde; Spermine; Propynoate; Pantothenate; Propenoyl-CoA; 1,3-Diaminopropane; 3-Hydroxypropanoate; N-Acetyl-beta-alanine; beta-Alanyl-N(pi)-methyl-L-histidine; beta-Alanyl-CoA; 3-Ureidopropionate; D-4'-Phosphopantothenate; Quinolinate; beta-Alanyl-L-arginine; beta-Alanyl-L-lysine; 3-Aminopropanal; 3-Hydroxypropionyl-CoA; beta-Nitropropanoate; 3-Aminopropiononitrile

The pathway described above: beta-Alanine metabolism - Pseudomonas koreensis
KEGG pathway pkr00410
Class: Metabolism > Metabolism of other amino acids

Modules complete in this genome
* Pyrimidine degradation, uracil => beta-alanine, thymine => 3-aminoisobutanoate (M00046)

Related pathways
* Fatty acid biosynthesis; Pyrimidine metabolism; Alanine, aspartate and glutamate metabolism; Arginine and proline metabolism; Cyanoamino acid metabolism; Propanoate metabolism; Pantothenate and CoA biosynthesis
